Organism: Amycolatopsis jiangsuensis. Proteins placed by automatic annotation (unreviewed entries).

Sub-pathway: 1,4-dihydroxy-2-naphthoate from chorismate
Step 2 of 7: 2-succinyl-5-enolpyruvyl-6-hydroxy-3-cyclohexene-1-carboxylic-acid synthase (EC 2.2.1.9). Genes: menD (BJY18_004059, A0A840J078)
  isochorismate + 2-oxoglutarate + H(+) = 5-enolpyruvoyl-6-hydroxy-2-succinyl-cyclohex-3-ene-1-carboxylate + CO2 [RHEA:25593]
Step 4 of 7: o-succinylbenzoate synthase (EC 4.2.1.113). Genes: menC (BJY18_005433, A0A840J3G5)
  (1R,6R)-6-hydroxy-2-succinyl-cyclohexa-2,4-diene-1-carboxylate = 2-succinylbenzoate + H2O [RHEA:10196]
Step 6 of 7: 1,4-dihydroxy-2-naphthoyl-CoA synthase (EC 4.1.3.36). Genes: menB (BJY18_004060, A0A840IYT7)
  2-succinylbenzoyl-CoA + H(+) = 1,4-dihydroxy-2-naphthoyl-CoA + H2O [RHEA:26562]

Not placed at a step:
Other members. Genes: BJY18_000367 (A0A840INV1)

Pathway: 1,4-dihydroxy-2-naphthoate biosynthesis (quinol/quinone metabolism) in Amycolatopsis jiangsuensis.
